Organism: Poriferisphaera corsica. Proteins placed by automatic annotation (unreviewed entries).

Member: phosphatidylglycerol--prolipoprotein diacylglyceryl transferase (EC 2.5.1.145). Genes: lgt (KS4_34590, A0A517YYS5)
  L-cysteinyl-[prolipoprotein] + a 1,2-diacyl-sn-glycero-3-phospho-(1'-sn-glycerol) = an S-1,2-diacyl-sn-glyceryl-L-cysteinyl-[prolipoprotein] + sn-glycerol 1-phosphate + H(+) [RHEA:56712]

Pathway: lipoprotein biosynthesis (diacylglyceryl transfer) (protein modification) in Poriferisphaera corsica.
